A KEGG organism pathway
Organism: Brassica napus (rape) (Eukaryotes > Plants > Eudicots > Mustard family)
Derived from the reference map by orthology, which does not show that the pathway is active here.

[Reactions]
* Dimethylallyl diphosphate + tRNA => tRNA containing 6-isopentenyladenosine. Dimethylallyl diphosphate + tRNA adenine <=> Diphosphate + tRNA containing 6-isopentenyladenosine (R01122, EC 2.5.1.75). Catalysed by tRNA dimethylallyltransferase: 106380719, 106386723, 106424236, 106425705, 106434529, 106446741.
* Dimethylallyl diphosphate + AMP => N6-(delta2-Isopentenyl)-adenosine 5'-monophosphate. Dimethylallyl diphosphate + AMP <=> Diphosphate + N6-(delta2-Isopentenyl)-adenosine 5'-monophosphate (R04038, EC 2.5.1.27). Catalysed by adenylate dimethylallyltransferase (cytokinin synthase): 106355091, 106356241, 106356242, 106357101, 106365430, 106370472, 106370918, 106374178, 106374850, 106377813, 106379815, 106385487, 106385904, 106395095, 106409499, 106413713, 106420240, 106431451, 106444096, 106444949.
* N6-(delta2-Isopentenyl)-adenosine 5'-monophosphate => trans-Zeatin riboside monophosphate. N6-(delta2-Isopentenyl)-adenosine 5'-monophosphate + [Reduced NADPH---hemoprotein reductase] + Oxygen <=> trans-Zeatin riboside monophosphate + [Oxidized NADPH---hemoprotein reductase] + H2O (R08055). Catalysed by cytokinin trans-hydroxylase: 106379345, 106391900, 106429444, 125585523.
* Zeatin + UDP-glucose <=> trans-Zeatin-7-beta-D-glucoside + UDP (R08075, EC 2.4.1.-). Catalysed by cytokinin-N-glucosyltransferase: 106419086, 106432180, 106432224.
* Dihydrozeatin + UDP-glucose => UDP + Dihydrozeatin-O-glucoside. Dihydrozeatin + UDP-glucose <=> Dihydrozeatin-O-glucoside + UDP (R08076, EC 2.4.1.-). Catalysed by UDP-glucosyltransferase 73C: 106364204, 106367791, 106375825, 106375826, 106375828, 106375829, 106380042, 106391489, 106392273, 106437891, 106437892, 106443521, 106451088, 106451089, 106451092, 106451093, 106451096, 125585636, 125585638, 125585646, 125585647, 125598297, 125609303, 125609304; UDP-glucosyltransferase 85A: 106358176, 106358178, 106358180, 106397643, 106397855, 106416530, 106425979, 106434206, 106435467, 106435475, 106451242, 106451243.
* N6-(Delta2-Isopentenyl)-adenine => 3-Methyl-2-butenal + Adenine. N6-(Delta2-Isopentenyl)-adenine + H2O + Acceptor <=> Adenine + 3-Methyl-2-butenal + Reduced acceptor (R05708, EC 1.5.99.12). Catalysed by cytokinin dehydrogenase: 106354495, 106356750, 106370330, 106371682, 106374136, 106384861, 106389384, 106395144, 106396215, 106405957, 106406332, 106409476, 106409493, 106415860, 106417025, 106417645, 106421388, 106437984, 106450132, 106450297, 106450662.
* Dimethylallyl diphosphate + ATP => Isopentenyladenosine-5'-triphosphate. Dimethylallyl diphosphate + ATP <=> Isopentenyladenosine-5'-triphosphate + Diphosphate (R08051, EC 2.5.1.112). Catalysed by adenylate dimethylallyltransferase (cytokinin synthase): 106355091, 106356241, 106356242, 106357101, 106365430, 106370472, 106370918, 106374178, 106374850, 106377813, 106379815, 106385487, 106385904, 106395095, 106409499, 106413713, 106420240, 106431451, 106444096, 106444949.
* Isopentenyladenosine-5'-triphosphate => trans-Zeatin riboside triphosphate. Isopentenyladenosine-5'-triphosphate + [Reduced NADPH---hemoprotein reductase] + Oxygen <=> trans-Zeatin riboside triphosphate + [Oxidized NADPH---hemoprotein reductase] + H2O (R08053). Catalysed by cytokinin trans-hydroxylase: 106379345, 106391900, 106429444, 125585523.
* Isopentenyladenosine-5'-diphosphate => trans-Zeatin riboside diphosphate. Isopentenyladenosine-5'-diphosphate + [Reduced NADPH---hemoprotein reductase] + Oxygen <=> trans-Zeatin riboside diphosphate + [Oxidized NADPH---hemoprotein reductase] + H2O (R08054). Catalysed by cytokinin trans-hydroxylase: 106379345, 106391900, 106429444, 125585523.
* Dimethylallyl diphosphate + ADP => Isopentenyladenosine-5'-diphosphate. Dimethylallyl diphosphate + ADP <=> Isopentenyladenosine-5'-diphosphate + Diphosphate (R08052, EC 2.5.1.112). Catalysed by adenylate dimethylallyltransferase (cytokinin synthase): 106355091, 106356241, 106356242, 106357101, 106365430, 106370472, 106370918, 106374178, 106374850, 106377813, 106379815, 106385487, 106385904, 106395095, 106409499, 106413713, 106420240, 106431451, 106444096, 106444949.

[Compounds on the reference map, across all species]
ATP; ADP; UDP; S-Adenosyl-L-methionine; AMP; UDP-glucose; Acetate; Adenine; 5'-Methylthioadenosine; UDP-D-xylose; Dimethylallyl diphosphate; Zeatin; O-Acetyl-L-serine; Lupinate; Discadenine; Dihydrozeatin; O-beta-D-Xylosylzeatin; O-beta-D-Glucosylzeatin; N6-(Delta2-Isopentenyl)-adenine; tRNA containing 6-isopentenyladenosine; N6-(delta2-Isopentenyl)-adenosine 5'-monophosphate; 3-Methyl-2-butenal; cis-Zeatin; O-beta-D-Glucopyranosyl-cis-zeatin; Isopentenyladenosine-5'-triphosphate; Isopentenyladenosine-5'-diphosphate; Isopentenyl adenosine; trans-Zeatin riboside triphosphate; trans-Zeatin riboside diphosphate; trans-Zeatin riboside monophosphate; trans-Zeatin riboside; cis-Zeatin riboside monophosphate; trans-Zeatin-7-beta-D-glucoside; Dihydrozeatin riboside monophosphate; Dihydrozeatin riboside; Dihydrozeatin-O-glucoside; cis-Zeatin riboside; cis-Prenyl-tRNA; tRNA adenine

The pathway described above: Zeatin biosynthesis - Brassica napus (rape)
KEGG pathway bna00908
Class: Metabolism > Metabolism of terpenoids and polyketides

Zeatin is a member of the cytokinin family, a class of phytohormones involved in various processes of growth and development in plants. Most abundant cytokinins are adenine-type, where the N6 position of adenine is substituted with an isoprenoid, such as in zeatin, or an aromatic side chain, such as in kinetin. Zeatin can be synthesized in two different pathways: the tRNA pathway and the AMP pathway. In the tRNA pathway zeatin is a recycled product of isopentenylated tRNAs. In the AMP pathway zeatin is synthesized from an isopentenyl donor, dimethylallyl diphosphate (DMAPP), and AMP, ADP, or ATP by isopentenyltransferases. After synthesis cytokinins can be glucosylated.

[Related pathways]
* Terpenoid backbone biosynthesis
